Organism: Gallaecimonas mangrovi HK-28, genome GCF_003367375.1 (Gammaproteobacteria); 11 of 21 orthologous groups of one pathway present.

- TufA, Translation elongation factor EF-Tu, a GTPase (COG0050): DW350_RS01310 (WP_115717125.1, 394 aa)
- Pth, Peptidyl-tRNA hydrolase (COG0193; EC 3.1.1.29): DW350_RS12910 (WP_115719327.1, 194 aa)
  an N-acyl-L-alpha-aminoacyl-tRNA + H2O = an N-acyl-L-amino acid + a tRNA + H(+)
- PrfA, Protein chain release factor RF1 (COG0216): DW350_RS05325 (WP_115717882.1, 363 aa)
- Efp, Translation elongation factor P (EF-P)/translation initiation factor 5A (eIF-5A) (COG0231): DW350_RS02575 (WP_115717355.1, 188 aa), DW350_RS09850 (WP_115718701.1, 189 aa)
- Tsf, Translation elongation factor EF-Ts (COG0264): DW350_RS05715 (WP_115717954.1, 291 aa)
- InfC, Translation initiation factor IF-3 (COG0290): DW350_RS09975 (WP_115718725.1, 181 aa)
- InfA, Translation initiation factor IF-1 (COG0361): DW350_RS08785 (WP_008482294.1, 72 aa)
- FusA, Translation elongation factor EF-G, a GTPase (COG0480): DW350_RS01365 (WP_115717135.1, 700 aa), DW350_RS03870 (WP_115717610.1, 697 aa)
- InfB, Translation initiation factor IF-2, a GTPase (COG0532): DW350_RS13230 (WP_115719384.1, 885 aa)
- PrfB, Protein chain release factor PrfB (COG1186): DW350_RS09180 (WP_115718576.1, 138 aa), DW350_RS14615 (WP_115719640.1, 365 aa)
- PrfC, Peptide chain release factor RF-3 (COG4108): DW350_RS03045 (WP_115717430.1, 525 aa)
Not found in this genome: SUI1 (COG0023), SUI2 (COG1093), GCD2 (COG1184), eRF1 (COG1503), GCD7 (COG1601), TIF6 (COG1976), EFB1 (COG2092), SelB (COG3276), TEF1 (COG5256), GCD11 (COG5257)

Pathway or system: Translation factors.
